Organism: Siccibacter turicensis. Proteins placed by automatic annotation (unreviewed entries).

Member: galactokinase (EC 2.7.1.6). Genes: galK (C7G83_01960, A0A2P8VPR0)
  alpha-D-galactose + ATP = alpha-D-galactose 1-phosphate + ADP + H(+) [RHEA:13553]
Member: UDP-glucose--hexose-1-phosphate uridylyltransferase (EC 2.7.7.12). Genes: C7G83_01965 (A0A2P8VPQ0)
  alpha-D-galactose 1-phosphate + UDP-alpha-D-glucose = alpha-D-glucose 1-phosphate + UDP-alpha-D-galactose [RHEA:13989]
Member: UDP-glucose 4-epimerase (EC 5.1.3.2). Genes: galE (C7G83_01970, A0A2P8VPP6)
  UDP-alpha-D-glucose = UDP-alpha-D-galactose [RHEA:22168]

Pathway: galactose metabolism (carbohydrate metabolism) in Siccibacter turicensis.
